Protein lipoylation via endogenous pathway in Acinetobacter apis

Class: Protein modification. Proteins placed by automatic annotation (unreviewed entries).

Sub-pathway: protein N(6)-(lipoyl)lysine from octanoyl-[acyl-carrier-protein]
Step 1 of 2: lipoyl(octanoyl) transferase (EC 2.3.1.181). Genes: lipB (SAMN05444584_0133, A0A217ECN4)
  octanoyl-[ACP] + L-lysyl-[protein] = N(6)-octanoyl-L-lysyl-[protein] + holo-[ACP] + H(+) [RHEA:17665]
Step 2 of 2: lipoyl synthase (EC 2.8.1.8). Genes: lipA (SAMN05444584_0942, A0A217EET5)
  [[Fe-S] cluster scaffold protein carrying a second [4Fe-4S](2+) cluster] + N(6)-octanoyl-L-lysyl-[protein] + 2 oxidized [2Fe-2S]-[ferredoxin] + 2 S-adenosyl-L-methionine + 4 H(+) = [[Fe-S] cluster scaffold protein] + N(6)-[(R)-dihydrolipoyl]-L-lysyl-[protein] + 4 Fe(3+) + 2 hydrogen sulfide + 2 5'-deoxyadenosine + 2 L-methionine + 2 reduced [2Fe-2S]-[ferredoxin] [RHEA:16585]
